Organism: Mobiluncus holmesii ATCC 35242. Proteins placed by automatic annotation (unreviewed entries).

Other members. Genes: HMPREF0576_0006 (E6M1D1)

Pathway: protein glycosylation (protein modification) in Mobiluncus holmesii ATCC 35242.
